Tetrahydrofolate interconversion in Halodesulfovibrio marinisediminis DSM 17456

Class: One-carbon metabolism. Proteins placed by automatic annotation (unreviewed entries).

Member: glycine hydroxymethyltransferase (EC 2.1.2.1). Genes: glyA (SAMN02745161_0124, A0A1N6DGJ2)
  (6R)-5,10-methylene-5,6,7,8-tetrahydrofolate + glycine + H2O = (6S)-5,6,7,8-tetrahydrofolate + L-serine [RHEA:15481]
Member: methylenetetrahydrofolate reductase (NADH) (EC 1.5.1.54); methylenetetrahydrofolate reductase [NAD(P)H] (EC 1.5.1.20). Genes: SAMN02745161_0015 (A0A1N6DCP7)
  (6S)-5-methyl-5,6,7,8-tetrahydrofolate + NAD(+) = (6R)-5,10-methylene-5,6,7,8-tetrahydrofolate + NADH + H(+) [RHEA:19821]
Member: formate--tetrahydrofolate ligase (EC 6.3.4.3). Genes: fhs (SAMN02745161_0247, A0A1N6DKF2)
  (6S)-5,6,7,8-tetrahydrofolate + formate + ATP = (6R)-10-formyltetrahydrofolate + ADP + phosphate [RHEA:20221]
Member: methylenetetrahydrofolate dehydrogenase (NADP(+)) (EC 1.5.1.5); methenyltetrahydrofolate cyclohydrolase (EC 3.5.4.9). Genes: folD (SAMN02745161_0248, A0A1N6DKL2)
  (6R)-5,10-methylene-5,6,7,8-tetrahydrofolate + NADP(+) = (6R)-5,10-methenyltetrahydrofolate + NADPH [RHEA:22812]
  (6R)-5,10-methenyltetrahydrofolate + H2O = (6R)-10-formyltetrahydrofolate + H(+) [RHEA:23700]
